Organism: Thermoflexibacter ruber. Proteins placed by automatic annotation (unreviewed entries).

Sub-pathway: L-serine from 3-phospho-D-glycerate
Step 1 of 3: phosphoglycerate dehydrogenase (EC 1.1.1.95); 2-oxoglutarate reductase (EC 1.1.1.399). Genes: SAMN04488541_101268 (A0A1I2F4D3)
  (2R)-3-phosphoglycerate + NAD(+) = 3-phosphooxypyruvate + NADH + H(+) [RHEA:12641]
  (R)-2-hydroxyglutarate + NAD(+) = 2-oxoglutarate + NADH + H(+) [RHEA:49612]
Step 2 of 3: phosphoserine transaminase (EC 2.6.1.52). Genes: SAMN04488541_100620 (A0A1I2D2T6), SAMN04488541_103054 (A0A1I2IAZ2)
  O-phospho-L-serine + 2-oxoglutarate = 3-phosphooxypyruvate + L-glutamate [RHEA:14329]
  4-(phosphooxy)-L-threonine + 2-oxoglutarate = (R)-3-hydroxy-2-oxo-4-phosphooxybutanoate + L-glutamate [RHEA:16573]

Pathway: L-serine biosynthesis (amino-acid biosynthesis) in Thermoflexibacter ruber.
